Hydrogen sulfide biosynthesis in Prosthecobacter gellanilyticus

Class: Sulfur metabolism. Proteins placed by automatic annotation (unreviewed entries).

Sub-pathway: sulfite from sulfate
Step 2 of 3: adenylyl-sulfate kinase (EC 2.7.1.25). Genes: cysC (BGE01nite_07640, A0A512M415)
  adenosine 5'-phosphosulfate + ATP = 3'-phosphoadenylyl sulfate + ADP + H(+) [RHEA:24152]
